L-arginine biosynthesis in Gossypium trilobum

Class: Amino-acid biosynthesis. Proteins placed by automatic annotation (unreviewed entries).

Sub-pathway: N(2)-acetyl-L-ornithine from L-glutamate
Step 1 of 4: amino-acid N-acetyltransferase (EC 2.3.1.1). Genes: Gotri_003845 (A0A7J9F2R7), Gotri_006938 (A0A7J9FST5)
  L-glutamate + acetyl-CoA = N-acetyl-L-glutamate + CoA + H(+) [RHEA:24292]
Step 3 of 4: N-acetyl-gamma-glutamyl-phosphate reductase (EC 1.2.1.38). Genes: Gotri_000435 (A0A7J9FBA7)
  N-acetyl-L-glutamate 5-semialdehyde + phosphate + NADP(+) = N-acetyl-L-glutamyl 5-phosphate + NADPH + H(+) [RHEA:21588]

Not placed at a step:
Member: alanine--glyoxylate transaminase (EC 2.6.1.44). Genes: Gotri_016355 (A0A7J9E4I2)
  glyoxylate + L-alanine = glycine + pyruvate [RHEA:24248]
Other members. Genes: Gotri_018947 (A0A7J9EBM3), Gotri_003845 (A0A7J9F3U1)
